One subsystem of AGORA2 Lactococcus raffinolactis 4877, a genome-scale metabolic model of Lactococcus raffinolactis 4877, version 2.01: 63 reactions and 36 genes.
Reactions are grouped by the subsystem they have in other AGORA2 strains.

- 2,3-cyclic UMP(1-) + H2O -> 3-UMP(2-) + H+ in the cytoplasm. 2,3-Cyclic UMP 3-nucleotidohydrolase (EC 3.1.4.16), encoded by g.25584.CDS.1548.
- 2,3-Cyclic CMP + H2O -> 3-cmp + H+ in the cytoplasm. 2,3-Cyclic CMP 3-nucleotidohydrolase (EC 3.1.4.16), encoded by g.25584.CDS.1548.
- 2,3-Cyclic AMP + H2O -> 3-AMP(2-) + H+ in the cytoplasm. 2,3-Cyclic AMP 3-nucleotidohydrolase (EC 3.1.4.16), encoded by g.25584.CDS.1548.
- 2,3-Cyclic GMP + H2O -> 3-GMP + H+ in the cytoplasm. 2,3-Cyclic GMP 3-nucleotidohydrolase (EC 3.1.4.16), encoded by g.25584.CDS.1548.
- ATP + Deoxycytidine <-> ADP + dCMP + H+ in the cytoplasm. deoxycytidine kinase (EC 2.7.1.74), no gene assigned.
- ATP + dCMP <-> ADP + dCDP in the cytoplasm. Cytidylate Kinase (dCMP) (EC 2.7.4.13, 2.7.4.14, 2.7.4.25), encoded by g.25584.CDS.2332.
- AMP + dCTP <-> ADP + dCDP in the cytoplasm. adenylate kinase (dCTP), encoded by 1215915.3.740_17.peg.
- ATP + dCDP <-> ADP + dCTP in the cytoplasm. Nucleoside-Diphosphate Kinase (ATP:dCDP) (EC 2.7.4.6), encoded by g.25584.CDS.1800.
- AMP + ATP <-> 2 ADP in the cytoplasm. Adenylate Kinase (EC 2.7.4.3), encoded by 1215915.3.740_17.peg.
- AMP + GTP <-> ADP + GDP in the cytoplasm. Adentylate Kinase (GTP) (EC 2.7.4.10, 2.7.4.4), encoded by 1215915.3.740_17.peg.
- ATP -> 3,5-cyclic AMP(1-) + Diphosphate in the cytoplasm. Adenylate Cyclase (EC 4.6.1.1), encoded by g.25584.CDS.1182 or g.25584.CDS.1182.
- Adenosine + ATP -> ADP + AMP + H+ in the cytoplasm. Adenosine Kinase (EC 2.7.1.20, 2.7.1.74), encoded by g.25584.CDS.853.
- ADPribose + H2O -> AMP + 2 H+ + alpha-D-Ribose 5-phosphate in the cytoplasm. ADPribose Diphosphatase (EC 3.6.1.13), encoded by g.25584.CDS.2237 or g.25584.CDS.1373.
- H2O + adenosine 3,5-bismonophosphate(4-) -> AMP + phosphate in the cytoplasm. 3, 5-Bisphosphate Nucleotidase (EC 3.1.3.7, 3.1.3.97), no gene assigned.
- ATP + Cytidine -> ADP + CMP + H+ in the cytoplasm. ATPcytidine 5-Phosphotransferase (EC 2.7.1.213, 2.7.1.48), encoded by g.25584.CDS.478.
- Cytidine + GTP -> CMP + GDP + H+ in the cytoplasm. cytidine kinase (GTP) (EC 2.7.1.213, 2.7.1.48), encoded by g.25584.CDS.478.
- ATP + CMP <-> ADP + CDP in the cytoplasm. Cytidylate Kinase (CMP) (EC 2.7.4.14, 2.7.4.25), encoded by g.25584.CDS.2332.
- AMP + CTP <-> ADP + CDP in the cytoplasm. adenylate kinase (CTP), encoded by 1215915.3.740_17.peg.
- ATP + CDP <-> ADP + CTP in the cytoplasm. Nucleoside-Diphosphate Kinase (ATP:CDP) (EC 2.7.4.6), encoded by g.25584.CDS.1800.
- CTP + Reduced thioredoxin -> dCTP + H2O + Oxidized thioredoxin in the cytoplasm. ribonucleoside-triphosphate reductase (CTP) (EC 1.17.4.2), encoded by g.25584.CDS.1742.
- CDP + Reduced thioredoxin -> dCDP + H2O + Oxidized thioredoxin in the cytoplasm. Ribonucleoside-Diphosphate Reductase (CDP) (EC 1.17.4.1), encoded by g.25584.CDS.1296 and g.25584.CDS.1492 and g.25584.CDS.954.
- 2-deoxyadenosine + H2O + H+ -> Deoxyinosine + Ammonium in the cytoplasm. Deoxyadenosine Deaminase (EC 3.5.4.4), encoded by g.25584.CDS.1962.
- ATP + dGMP <-> ADP + dGDP in the cytoplasm. Deoxyguanylate Kinase (dGMP:ATP) (EC 2.7.4.12, 2.7.4.13, 2.7.4.8), encoded by g.25584.CDS.543 or g.25584.CDS.543.
- AMP + dGTP <-> ADP + dGDP in the cytoplasm. adenylate kinase (dGTP), encoded by 1215915.3.740_17.peg.
- ATP + dGDP <-> ADP + dGTP in the cytoplasm. Nucleoside-Diphosphate Kinase (ATP:dGDP) (EC 2.7.4.6), encoded by g.25584.CDS.1800.
- dGTP + H2O -> Deoxyguanosine + triphosphate(5-) in the cytoplasm. Nucleoside triphosphate tripolyhydrolase (EC 3.1.5.1), encoded by g.25584.CDS.1976.
- AMP + triphosphate(5-) <-> ADP + Diphosphate in the cytoplasm. adenylate kinase (Inorganic triphosphate) (EC 2.7.4.3), encoded by g.25584.CDS.710.
- ATP + Deoxyuridine -> ADP + dUMP + H+ in the cytoplasm. Deoxyuridine Kinase (ATP:Deoxyuridine) (EC 2.7.1.145, 2.7.1.21), encoded by g.25584.CDS.509.
- dUMP + 5,10-Methylenetetrahydrofolate -> 7,8-Dihydrofolate + dTMP in the cytoplasm. Thymidylate Synthase (EC 2.1.1.45), encoded by 1215915.3.124_20.peg.
- ATP + dTMP -> ADP + dTDP in the cytoplasm. DTMP Kinase (EC 2.7.4.12, 2.7.4.13, 2.7.4.9), encoded by g.25584.CDS.690.
- AMP + dTTP <-> ADP + dTDP in the cytoplasm. adenylate kinase (dTTP), encoded by 1215915.3.740_17.peg.
- ATP + dTDP <-> ADP + dTTP in the cytoplasm. Nucleoside-Diphosphate Kinase (ATP:dTDP) (EC 2.7.4.6), encoded by g.25584.CDS.1800.
- ATP + dUMP <-> ADP + dUDP in the cytoplasm. ATP:dUMP Phosphotransferase (EC 3.2.1.18), encoded by g.25584.CDS.1898 or g.25584.CDS.543.
- AMP + dUTP <-> ADP + dUDP in the cytoplasm. adenylate kinase (dUTP), encoded by 1215915.3.740_17.peg.
- ATP + dUDP <-> ADP + dUTP in the cytoplasm. Nucleoside-Diphosphate Kinase (ATP:dUDP) (EC 2.7.4.6), encoded by g.25584.CDS.1800.
- Deoxyuridine + phosphate <-> 2-Deoxy-D-ribose 1-phosphate + uracil in the cytoplasm. Deoxyuridine Phosphorylase (EC 2.4.2.1, 2.4.2.2, 2.4.2.3, 2.4.2.4), encoded by g.25584.CDS.1115 or g.25584.CDS.1014 or g.25584.CDS.705.
- ATP + GDP <-> ADP + GTP in the cytoplasm. Nucleoside-Diphosphate Kinase (ATP:GDP) (EC 2.7.4.6), encoded by g.25584.CDS.1800.
- ATP + UDP <-> ADP + UTP in the cytoplasm. Nucleoside-Diphosphate Kinase (ATP:UDP) (EC 2.7.4.6), encoded by 1215915.3.1423_16.peg.
- ATP + Ammonium + UTP -> ADP + CTP + 2 H+ + phosphate in the cytoplasm. CTP Synthase (NH3) (EC 6.3.4.2), encoded by g.25584.CDS.1499 or g.25584.CDS.772.
- Cytidine + UTP -> CMP + H+ + UDP in the cytoplasm. UTPcytidine 5-phosphotransferase (EC 2.7.1.48), encoded by g.25584.CDS.478.
- Reduced thioredoxin + UTP -> dUTP + H2O + Oxidized thioredoxin in the cytoplasm. ribonucleoside-triphosphate reductase (UTP) (EC 1.17.4.2), encoded by g.25584.CDS.1742.
- AMP + UTP <-> ADP + UDP in the cytoplasm. Uridine triphosphate:AMP phosphotransferase (EC 2.7.4.10), encoded by 1215915.3.740_17.peg.
- Adenosine + phosphate <-> Adenine + alpha-D-Ribose 1-phosphate in the cytoplasm. Purine-Nucleoside Phosphorylase (Adenosine) (EC 2.4.2.1), encoded by g.25584.CDS.1115 or g.25584.CDS.1014.
- phosphate + xanthosine <-> alpha-D-Ribose 1-phosphate + Xanthine in the cytoplasm. Purine-Nucleoside Phosphorylase (Xanthosine) (EC 2.4.2.-, 2.4.2.1), encoded by g.25584.CDS.1115 or g.25584.CDS.1014.
- ADP + Reduced thioredoxin -> dADP + H2O + Oxidized thioredoxin in the cytoplasm. Ribonucleoside-Diphosphate Reductase (ADP) (EC 1.17.4.1), encoded by g.25584.CDS.954 and g.25584.CDS.1296 and g.25584.CDS.1492.
- AMP + dATP <-> ADP + dADP in the cytoplasm. adenylate kinase (dATP), encoded by 1215915.3.740_17.peg.
- dATP + GMP <-> dADP + GDP in the cytoplasm. guanylate kinase (GMPdATP) (EC 2.7.4.8), encoded by g.25584.CDS.543.
- ATP + dADP <-> ADP + dATP in the cytoplasm. Nucleoside-Diphosphate Kinase (ATP:dADP) (EC 2.7.4.6), encoded by g.25584.CDS.1800.
- ATP + dAMP(2-) <-> ADP + dADP in the cytoplasm. ATP:AMP Phosphotransferase Ec:2.7.4.11, encoded by g.25584.CDS.710.
- GDP + Reduced thioredoxin -> dGDP + H2O + Oxidized thioredoxin in the cytoplasm. Ribonucleoside-Diphosphate Reductase (GDP) (EC 1.17.4.1), encoded by g.25584.CDS.954 and g.25584.CDS.1492 and g.25584.CDS.1296.
- Reduced thioredoxin + UDP -> dUDP + H2O + Oxidized thioredoxin in the cytoplasm. Ribonucleoside-Diphosphate Reductase (UDP) (EC 1.17.4.1), encoded by g.25584.CDS.954 and g.25584.CDS.1492 and g.25584.CDS.1296.
- ATP + Reduced thioredoxin -> dATP + H2O + Oxidized thioredoxin in the cytoplasm. ribonucleoside-triphosphate reductase (ATP) (EC 1.17.4.2), encoded by g.25584.CDS.1742.
- GTP + Reduced thioredoxin -> dGTP + H2O + Oxidized thioredoxin in the cytoplasm. ribonucleoside-triphosphate reductase (GTP) (EC 1.17.4.2), encoded by g.25584.CDS.1742.
- ATP + Thymidine -> ADP + dTMP + H+ in the cytoplasm. Thymidine Kinase (ATP:Thymidine) (EC 2.7.1.145, 2.7.1.21), encoded by g.25584.CDS.509.
- ATP + UMP <-> ADP + UDP in the cytoplasm. UMP Kinase (EC 2.7.4.14, 2.7.4.22, 2.7.4.4), encoded by 1215915.3.peg.1616.
- Guanosine + H2O + H+ <-> Ammonium + xanthosine in the cytoplasm. Guanosine Aminohydrolase (EC 3.5.4.15), encoded by g.25584.CDS.98.
- L-aspartate + GTP + IMP -> N6-(1,2-Dicarboxyethyl)-AMP + GDP + 2 H+ + phosphate in the cytoplasm. Adenylosuccinate Synthase (EC 6.3.4.4), encoded by 1215915.3.1033.peg.
- Cytidine + ITP(3-) -> CMP + H+ + IDP(3-) in the cytoplasm. ITPcytidine 5-phosphotransferase (EC 2.7.4.14), encoded by g.25584.CDS.2332.
- ATP + IDP(3-) <-> ADP + ITP(3-) in the cytoplasm. Nucleoside-Diphosphate Kinase (ATP:IDP) (EC 2.7.4.6), encoded by g.25584.CDS.1800.
- ATP + GMP <-> ADP + GDP in the cytoplasm. Guanylate Kinase (GMP:ATP) (EC 2.7.4.8), encoded by g.25584.CDS.543 or g.25584.CDS.543.
- GMP + 2 H+ + NADPH -> IMP + NADP+ + Ammonium in the cytoplasm. GMP Reductase (EC 1.7.1.7), encoded by 1215915.3.136.peg.
- H2O + IMP + NAD+ -> H+ + NADH + Xanthosine 5-phosphate in the cytoplasm. IMP Dehydrogenase (EC 1.1.1.205), encoded by 1215915.3.1000_19.peg or 1215915.3.1001_21.peg or 1215915.3.168_19.peg or 1215915.3.999_19.peg.
- ATP + L-glutamine + H2O + Xanthosine 5-phosphate -> AMP + L-glutamate + GMP + 2 H+ + Diphosphate in the cytoplasm. GMP Synthase (EC 6.3.5.2), encoded by 1215915.3.1938_17.peg.

Genes: g.25584.CDS.1548, 1215915.3.740_17.peg, g.25584.CDS.710, g.25584.CDS.1182, g.25584.CDS.853, g.25584.CDS.2237, g.25584.CDS.1373, 1215915.3.1033.peg, g.25584.CDS.1499, g.25584.CDS.772, g.25584.CDS.478, g.25584.CDS.2332, g.25584.CDS.1962, g.25584.CDS.543, g.25584.CDS.690, g.25584.CDS.509, g.25584.CDS.1115, g.25584.CDS.1014, g.25584.CDS.705, 1215915.3.136.peg, 1215915.3.1938_17.peg, 1215915.3.1000_19.peg, 1215915.3.1001_21.peg, 1215915.3.168_19.peg, 1215915.3.999_19.peg, g.25584.CDS.1800, 1215915.3.1423_16.peg, g.25584.CDS.1976, g.25584.CDS.954, g.25584.CDS.1296, g.25584.CDS.1492, g.25584.CDS.1742, 1215915.3.124_20.peg, 1215915.3.peg.1616, g.25584.CDS.1898, g.25584.CDS.98

Subsystem: Nucleotide interconversion